Organism: Lotus japonicus
Source: MapMan bin assignment (MapMan store resource 543)

Genes assigned to this bin (2):
- lotjagi2g1v0375900
- lotjagi2g1v0376100

MapMan bin: Protein homeostasis > proteolysis > metallopeptidase activities > FtsH endopeptidase activities > FtsH mitochondrial protease complexes > m-AAA protease heterodimers > component Fts3/10
Identifier: 19.4.5.8.1.2.1
Parent bin: Protein homeostasis > proteolysis > metallopeptidase activities > FtsH endopeptidase activities > FtsH mitochondrial protease complexes > m-AAA protease heterodimers
